GDP-alpha-D-mannose biosynthesis in Trichophyton equinum CBS 127.97

Class: Nucleotide-sugar biosynthesis. Proteins placed by automatic annotation (unreviewed entries).

Sub-pathway: alpha-D-mannose 1-phosphate from D-fructose 6-phosphate
Step 1 of 2: mannose-6-phosphate isomerase (EC 5.3.1.8). Genes: TEQG_05619 (F2PXK3)
  D-mannose 6-phosphate = D-fructose 6-phosphate [RHEA:12356]
Step 2 of 2: phosphomannomutase (EC 5.4.2.8). Genes: TEQG_05143 (F2PVW1)
  alpha-D-mannose 1-phosphate = D-mannose 6-phosphate [RHEA:11140]

Sub-pathway: GDP-alpha-D-mannose from alpha-D-mannose 1-phosphate (GTP route)
Step 1 of 1: mannose-1-phosphate guanylyltransferase (EC 2.7.7.13). Genes: TEQG_08339 (F2Q5E5)
  alpha-D-mannose 1-phosphate + GTP + H(+) = GDP-alpha-D-mannose + diphosphate [RHEA:15229]
